2041036.3 (emmamglass/ProbioticsAndWomensHealth): Purine metabolism
Organism: Corynebacterium gottingense
68 reactions and 89 genes.
The model file names no subsystems; reactions are grouped by the subsystem or pathway that their identifiers have in BiGG, VMH, KEGG or MetaCyc, so a group may be only a fragment of its pathway.
Gene identifiers with a prefix, such as cii:CIMIT_07040, appear to be sequence matches in KEGG and can belong to other species.

1. APS:ATP adenylyltransferase (rxn35431_c), EC 2.7.7.53
   ATP + APS => Sulfate + AppppA + H+  (cytosol)
   Genes: cii:CIMIT_07040 or mdu:MDUV_43190

2. P1,P4-Bis(5'-Adenosyl)-Tetraphosphate Adenylohydrolase (rxn00133_c), EC 3.6.1.17, 3.6.1.61
   H2O + AppppA <=> ATP + AMP + H+  (cytosol)
   Genes: rch:RUM_04020 or dge:Dgeo_1007 or tth:TT_C1859

3. ADP:ATP adenylyltransferase (rxn35428_c), EC 2.7.7.53
   ATP + ADP => Phosphate + H+ + AppppA  (cytosol)
   Genes: cii:CIMIT_07040 or mdu:MDUV_43190

4. Adp-Ribose Pyrophosphatase (rxn28560_c), EC 3.6.1.-, 3.6.1.13, 3.6.1.21
   ADPribose + H2O => ribose-5-phosphate + AMP + 2 H+  (cytosol)
   Genes: mta:Moth_1504 or ssyi:EKG83_40780

5. Adenylate Cyclase, Nucleus (rxn35429_c), EC 4.6.1.1
   ATP => cAMP + PPi + H+  (cytosol)
   Genes: cii:CIMIT_01055 or emx:FKV68_21460 or lfs:HFV01_24045 or arp:NIES39_E02730 or aba:Acid345_2395 or fri:FraEuI1c_6737 or ter:Tery_3412 or noh:G5V57_28390

6. Guanylate Cyclase, Nucleus (rxn35443_c), EC 4.6.1.1, 4.6.1.2
   GTP => cGMP + PPi + H+  (cytosol)
   Genes: cii:CIMIT_01055 or emx:FKV68_21460 or lfs:HFV01_24045 or arp:NIES39_E02730 or aba:Acid345_2395 or fri:FraEuI1c_6737 or ter:Tery_3412 or noh:G5V57_28390

7. Phosphoribosylaminoimidazole-Succinocarboxamide Synthetase (rxn37546_c), EC 6.3.2.6
   L-Aspartate + 5'-Phosphoribosyl-4-carboxy-5-aminoimidazole + ATP => SAICAR + ADP + Phosphate + 2 H+  (cytosol)
   Genes: pra:PALO_01055 or cii:CIMIT_10045

8. 6-N-(1,2-Dicarboxyethyl)Amp Amp-Lyase (rxn35698_c), EC 4.3.2.2
   SAICAR <=> AICAR + Fumarate  (cytosol)
   Genes: cii:CIMIT_10055

9. 6-N-(1,2-dicarboxyethyl)AMP AMP-lyase (rxn27708_c), EC 4.3.2.2
   Adenylosuccinate <=> AMP + Fumarate  (cytosol)
   Genes: cii:CIMIT_10055

10. 10-Formyltetrahydrofolate:5'-phosphoribosyl-5-amino-4- (rxn27692_c), EC 2.1.2.3
   10-Formyltetrahydrofolate + AICAR <=> FAICAR + Tetrahydrofolate  (cytosol)
   Genes: cii:CIMIT_03450

11. Phosphoribosylglycinamide Formyltransferase (rxn32750_c), EC 2.1.2.2
   10-Formyltetrahydrofolate + GAR <=> H+ + Tetrahydrofolate + N-Formyl-GAR  (cytosol)
   Genes: cii:CIMIT_10530 or cii:CIMIT_03445

12. Phosphoribosylformylglycinamidine Synthase (rxn32174_c), EC 6.3.5.3
   H2O + ATP + L-Glutamine + N-Formyl-GAR => 5'-Phosphoribosylformylglycinamidine + ADP + Phosphate + L-Glutamate + H+  (cytosol)
   Genes: opr:Ocepr_0685

13. Phosphoribosylformylglycinamidine Cyclo-Ligase (rxn32851_c), EC 6.3.3.1
   ATP + 5'-Phosphoribosylformylglycinamidine <=> AIR + ADP + Phosphate + H+  (cytosol)
   Genes: cii:CIMIT_09990

14. 5-Amino-1-(5-Phospho-D-Ribosyl)Imidazole:Carbon-Dioxide Ligase (Adp-Forming) (rxn05114_c), EC 6.3.4.18
   ATP + H2CO3 + AIR => 5-phosphoribosyl-5-carboxyaminoimidazole + ADP + Phosphate + 2 H+  (cytosol)
   Genes: cii:CIMIT_02685

15. IMP 1,2-hydrolase (decyclizing) (rxn30710_c), EC 2.1.2.3, 3.5.4.10
   FAICAR => H2O + IMP  (cytosol)
   Genes: cii:CIMIT_03450

16. 5'-AMP nucleotidase (rxn30907_c), EC 3.1.3.5, 3.1.3.99
   IMP + H2O <=> Phosphate + Inosine  (cytosol)
   Genes: cej:GC089_00705 or kpl:KPaMU14_01875 or cgv:CGLAU_04685 or bana:BARAN1_0251 or cii:CIMIT_06960 or fpla:A4U99_16375 or scya:EJ357_42125

17. Inosinase (rxn37600_c), EC 3.2.2.1, 3.2.2.2
   Inosine + H2O <=> HYXN + beta-D-Ribofuranose  (cytosol)
   Genes: cgv:CGLAU_07685 or cii:CIMIT_08650 or cii:CIMIT_04660

18. Hypoxanthine Phosphoribosyltransferase (rxn32969_c), EC 2.4.2.8
   PRPP + HYXN => PPi + H+ + IMP  (cytosol)
   Genes: cii:CIMIT_10290

19. ADENYLOSUCCINATE-SYNTHASE-RXN (rxn27686_c), EC 6.3.4.4
   GTP + L-Aspartate + IMP => Phosphate + GDP + 2 H+ + Adenylosuccinate  (cytosol)
   Genes: cii:CIMIT_10535

20. IMP dehydrogenase (rxn27944_c), EC 1.1.1.205
   H2O + NAD + IMP <=> NADH + H+ + XMP  (cytosol)
   Genes: cii:CIMIT_02235 or cii:CIMIT_02230 or pfu:PF0285

21. Gmp Synthetase (rxn27919_c), EC 6.3.4.1, 6.3.5.2
   XMP + ATP + NH3 => GMP + PPi + AMP + 3 H+  (cytosol)
   Genes: cii:CIMIT_02250 or cxe:FOB82_08525 or cii:CIMIT_06540

22. 5'-AMP nucleotidase (rxn30908_c), EC 3.1.3.5
   H2O + GMP <=> Phosphate + Guanosine  (cytosol)
   Genes: cej:GC089_00705 or kpl:KPaMU14_01875 or cgv:CGLAU_04685 or bana:BARAN1_0251 or cii:CIMIT_06960 or fpla:A4U99_16375 or scya:EJ357_42125

23. Guanosine ribohydrolase (rxn15229_c), EC 3.2.2.1
   Guanosine + H2O <=> Guanine + beta-D-Ribofuranose  (cytosol)
   Genes: cgv:CGLAU_07685 or cii:CIMIT_08650 or cii:CIMIT_04660

24. Diphosphate 5-Phospho-Alpha-D-Ribosyltransferase (rxn32386_c), EC 2.4.2.22, 2.4.2.7, 2.4.2.8
   PRPP + Guanine => PPi + H+ + GMP  (cytosol)
   Genes: syf:Synpcc7942_2454 or cii:CIMIT_06970 or cii:CIMIT_10290

25. Guanylate Kinase (rxn32176_c), EC 2.7.4.8
   ATP + H+ + GMP <=> ADP + GDP  (cytosol)
   Genes: plak:A1s21155_03550 or cii:CIMIT_06780

26. N-Ribosyladenine Ribohydrolase (rxn37586_c), EC 3.2.2.1, 3.2.2.7
   Adenosine + H2O <=> Adenine + beta-D-Ribofuranose  (cytosol)
   Genes: cgv:CGLAU_07685 or cii:CIMIT_08650 or cii:CIMIT_04660

27. ADENPRIBOSYLTRAN-RXN (rxn38024_c), EC 2.4.2.7, 2.4.2.8
   PRPP + Adenine => PPi + AMP + H+  (cytosol)
   Genes: syf:Synpcc7942_2454 or cii:CIMIT_06970 or cii:CIMIT_10290

28. Amp Phosphoribohydrolase (rxn15018_c), EC 3.2.2.4
   H2O + AMP <=> alpha-D-Ribose 5-phosphate + Adenine  (cytosol)
   Genes: cii:CIMIT_00385 or rhh:E0Z06_03595

29. GMP synthase (rxn38134_c), EC 6.3.5.2
   H2O + ATP + L-Glutamine + XMP => PPi + AMP + L-Glutamate + 3 H+ + GMP  (cytosol)
   Genes: cii:CIMIT_02250 or cxe:FOB82_08525 or cii:CIMIT_06540

30. Xanthosine 5'-Phosphate Phosphohydrolase (rxn33762_c), EC 3.1.3.5
   H2O + XMP => Phosphate + Xanthosine  (cytosol)
   Genes: cej:GC089_00705 or kpl:KPaMU14_01875 or cgv:CGLAU_04685 or bana:BARAN1_0251 or cii:CIMIT_06960 or fpla:A4U99_16375 or scya:EJ357_42125

31. RXN0-363 (rxn32246_c), EC 3.2.2.1, 3.2.2.8
   Xanthosine + H2O <=> D-Ribose + XAN  (cytosol)
   Genes: cgv:CGLAU_07685 or cii:CIMIT_08650 or cii:CIMIT_04660

32. Xmp:Pyrophosphate Phosphoribosyltransferase (rxn33365_c), EC 2.4.2.22, 2.4.2.8
   PRPP + XAN => PPi + H+ + XMP  (cytosol)
   Genes: cii:CIMIT_10290

33. 3.6.4.9-RXN (rxn38233_c), EC 3.6.1.15, 3.6.1.3, 3.6.1.5
   H2O + ATP => ADP + Phosphate + H+  (cytosol)
   Genes: agg:C1N71_10065 or aaxa:NCTC10138_00241 or rub:GBA63_18945 or mana:MAMMFC1_02834 or cdz:CD31A_0053 or tco:Theco_2885 or met:M446_1661 or psl:Psta_3528 or phar:NCTC13077_00022 or cii:CIMIT_11385 or gps:C427_1952

34. 2'-Deoxyguanosine 5'-diphosphate:oxidized-thioredoxin (rxn30429_c), EC 1.17.4.1
   GDP + trdrd <=> dGDP + H2O + trdox  (cytosol)
   Genes: cii:CIMIT_09660 or cii:CIMIT_09670 or jpo:G7058_09485

35. Dgdp Phosphotransferase (rxn33383_c), EC 2.7.4.6
   ATP + dGDP <=> dGTP + ADP  (cytosol)
   Genes: cii:CIMIT_09290

36. 2'-Deoxyguanosine 5'-triphosphate diphosphohydrolase (rxn32974_c), EC 3.6.1.-, 3.6.1.19
   H2O + dGTP => PPi + 2 H+ + dGMP  (cytosol)
   Genes: cii:CIMIT_09590 or gct:GC56T3_0826 or cii:CIMIT_08875

37. 2'-Deoxyguanosine 5'-monophosphate phosphohydrolase (rxn32378_c), EC 3.1.3.5
   dGMP + H2O => Deoxyguanosine + Phosphate  (cytosol)
   Genes: cej:GC089_00705 or kpl:KPaMU14_01875 or cgv:CGLAU_04685 or bana:BARAN1_0251 or cii:CIMIT_06960 or fpla:A4U99_16375 or scya:EJ357_42125

38. dGTP triphosphohydrolase (rxn01352_c), EC 3.1.5.1
   H2O + dGTP <=> Triphosphate + Deoxyguanosine + H+  (cytosol)
   Genes: cii:CIMIT_08930

39. Dgmp Phosphotransferase (rxn32939_c), EC 2.7.4.12, 2.7.4.8
   ATP + H+ + dGMP <=> ADP + dGDP  (cytosol)
   Genes: plak:A1s21155_03550 or cii:CIMIT_06780

40. dATP:pyruvate O2-phosphotransferase (rxn35430_c), EC 2.7.1.40
   Phosphoenolpyruvate + H+ + dGDP <=> Pyruvate + dGTP  (cytosol)
   Genes: cuv:CUREI_07690

41. GTP:pyruvate 2-O-phosphotransferase (rxn35442_c), EC 2.7.1.40
   GDP + Phosphoenolpyruvate + H+ <=> Pyruvate + GTP  (cytosol)
   Genes: cuv:CUREI_07690

42. dATP:pyruvate 2-O-phosphotransferase (rxn35439_c), EC 2.7.1.40
   Phosphoenolpyruvate + H+ + dADP <=> Pyruvate + dATP  (cytosol)
   Genes: cuv:CUREI_07690

43. Dadp Phosphotransferase (rxn31847_c), EC 2.7.4.6
   ATP + dADP <=> dATP + ADP  (cytosol)
   Genes: cii:CIMIT_09290

44. 2'-Deoxyadenosine 5'-diphosphate:oxidized-thioredoxin (rxn30428_c), EC 1.17.4.1
   ADP + trdrd <=> dADP + H2O + trdox  (cytosol)
   Genes: cii:CIMIT_09660 or cii:CIMIT_09670 or jpo:G7058_09485

45. Atp:Damp Phosphotransferase (rxn32473_c), EC 2.7.4.11, 2.7.4.3
   ATP + H+ + dAMP <=> ADP + dADP  (cytosol)
   Genes: cii:CIMIT_02010

46. 5'-Nucleotidase (rxn31973_c), EC 3.1.3.5
   H2O + AMP => Phosphate + Adenosine  (cytosol)
   Genes: cej:GC089_00705 or kpl:KPaMU14_01875 or cgv:CGLAU_04685 or bana:BARAN1_0251 or cii:CIMIT_06960 or fpla:A4U99_16375 or scya:EJ357_42125

47. 2'-Deoxyadenosine 5'-monophosphate phosphohydrolase (rxn33474_c), EC 3.1.3.5
   dAMP + H2O => Deoxyadenosine + Phosphate  (cytosol)
   Genes: cej:GC089_00705 or kpl:KPaMU14_01875 or cgv:CGLAU_04685 or bana:BARAN1_0251 or cii:CIMIT_06960 or fpla:A4U99_16375 or scya:EJ357_42125

48. Urate,Nadh:Oxygen Oxidoreductase (5-Hydroxyisourate Forming) (rxn16356_c), EC 1.14.13.113
   Urate + NADH + O2 + H+ => 5-Hydroxyisourate + H2O + NAD  (cytosol)
   Genes: bfd:NCTC4823_00228 or mbd:MEBOL_006714

49. ATP:IDP phosphotransferase (rxn33573_c), EC 2.7.4.6
   IDP + ATP <=> ITP + ADP  (cytosol)
   Genes: cii:CIMIT_09290

50. Inosine 5'-triphosphate pyrophosphohydrolase (rxn32148_c), EC 3.6.1.-, 3.6.1.19, 3.6.1.8
   H2O + ITP => PPi + 2 H+ + IMP  (cytosol)
   Genes: cii:CIMIT_09590 or gct:GC56T3_0826 or cii:CIMIT_08875

51. ATP:ADP phosphatransferase (rxn14393_c)
   =>
   Genes: cii:CIMIT_09290 Closed in the default model.

52. Gdp Phosphotransferase (rxn33024_c), EC 2.7.4.6
   ATP + GDP <=> ADP + GTP  (cytosol)
   Genes: cii:CIMIT_09290

53. Atp:Didp Phosphotransferase (rxn02517_c), EC 2.7.4.6
   dIDP + ATP <=> dITP + ADP  (cytosol)
   Genes: cii:CIMIT_09290

54. 2'-Deoxyinosine-5'-triphosphate pyrophosphohydrolase (rxn02518_c), EC 3.6.1.-, 3.6.1.19
   H2O + dITP => dIMP + PPi + 2 H+  (cytosol)
   Genes: cii:CIMIT_09590 or gct:GC56T3_0826 or cii:CIMIT_08875

55. Sulfate Adenylyltransferase (rxn33490_c), EC 2.7.7.4
   PPi + APS => ATP + Sulfate  (cytosol)
   Genes: cii:CIMIT_10720 or pht:BLM14_12880 or alus:STSP2_00020 or rpa:RPA0753 or aol:S58_11700 or rpc:RPC_4017 or cii:CIMIT_10715 or bbt:BBta_6984 or xau:Xaut_1400

56. GTP diphosphohydrolase (diphosphate-forming) (rxn33568_c), EC 3.6.1.19, 3.6.1.8
   H2O + GTP => PPi + 2 H+ + GMP  (cytosol)
   Genes: cii:CIMIT_09590 or gct:GC56T3_0826 or cii:CIMIT_08875

57. P1,P4-Bis(5'-nucleosyl)-tetraphosphate nucleotidohydrolase (rxn02020_c), EC 3.6.1.17
   XppppX + H2O => H+ + XMP + XTP  (cytosol)
   Genes: rch:RUM_04020 or tth:TT_C1859

58. XTP pyrophosphohydrolase (rxn01962_c), EC 3.6.1.-, 3.6.1.19, 3.6.1.66
   XTP + H2O => PPi + 2 H+ + XMP  (cytosol)
   Genes: cii:CIMIT_09590 or gct:GC56T3_0826 or cii:CIMIT_08875

59. Bis(5'-Nucleosyl)-Tetraphosphatase (Asymmetrical) (rxn32324_c), EC 3.6.1.17
   GppppG + H2O => GTP + H+ + GMP  (cytosol)
   Genes: rch:RUM_04020 or tth:TT_C1859

60. Glutamine Ribosylpyrophosphate 5-Phosphate Amidotransferase (rxn28100_c), EC 2.4.2.14
   H2O + L-Glutamine + PRPP => PPi + L-Glutamate + H+ + 5-Phosphoribosylamine  (cytosol)
   Genes: cii:CIMIT_09995

61. Phosphoribosylglycinamide Synthetase (rxn27916_c), EC 6.3.4.13
   5-Phosphoribosylamine + ATP + Glycine => GAR + ADP + Phosphate + H+  (cytosol)
   Genes: cii:CIMIT_10060

62. Gtp Diphosphokinase (rxn33193_c), EC 2.7.6.5
   ATP + GTP <=> AMP + 2 H+ + Guanosine 5'-triphosphate,3'-diphosphate  (cytosol)
   Genes: artp:E5206_06395 or cii:CIMIT_06965

63. Guanosine-5'-Triphosphate,3'-Diphosphate Pyrophosphatase (rxn33412_c), EC 3.6.1.11, 3.6.1.40
   Guanosine 5'-triphosphate,3'-diphosphate + H2O => Guanosine 3',5'-bis(diphosphate) + Phosphate + H+  (cytosol)
   Genes: cii:CIMIT_08835 or kbs:EPA93_24185 or ckp:ckrop_0553 or cii:CIMIT_01305

64. Guanosine-3',5'-bis(diphosphate) 3'-pyrophosphohydrolase (rxn33062_c), EC 3.1.7.2
   H2O + Guanosine 3',5'-bis(diphosphate) => PPi + GDP  (cytosol)
   Genes: cii:CIMIT_06965

65. 1-(5'-Phosphoribosyl)-5-Amino-4-Imidazolecarboxamide:Pyrophosphate Phosphoribosyltransferase (rxn03039_c), EC 2.4.2.7
   5-Amino-4-imidazolecarboxyamide + PRPP => AICAR + PPi + H+  (cytosol)
   Genes: syf:Synpcc7942_2454 or cii:CIMIT_06970

66. Adenylylsulfate Kinase (rxn27688_c), EC 2.7.1.25
   ATP + APS <=> ADP + 3-phosphoadenylylsulfate + H+  (cytosol)
   Genes: pht:BLM14_12880 or alus:STSP2_00020 or rpa:RPA0753 or aol:S58_11700 or rpc:RPC_4017 or bbt:BBta_6984 or xau:Xaut_1400

67. 5-carboxyamino-1-(5-phospho-D-ribosyl)imidazole carboxymutase (rxn05115_c), EC 5.4.99.18
   5'-Phosphoribosyl-4-carboxy-5-aminoimidazole => H+ + 5-phosphoribosyl-5-carboxyaminoimidazole  (cytosol)
   Genes: cii:CIMIT_02690

68. Adenylokinase (rxn27685_c), EC 2.7.4.3
   ATP + AMP + H+ <=> 2 ADP  (cytosol)
   Genes: cii:CIMIT_02010

Genes: cii:CIMIT_07040, mdu:MDUV_43190, cii:CIMIT_02250, cxe:FOB82_08525, cii:CIMIT_06540, mta:Moth_1504, ssyi:EKG83_40780, cii:CIMIT_01055, emx:FKV68_21460, lfs:HFV01_24045, arp:NIES39_E02730, aba:Acid345_2395, fri:FraEuI1c_6737, ter:Tery_3412, noh:G5V57_28390, pra:PALO_01055, cii:CIMIT_10045, agg:C1N71_10065, aaxa:NCTC10138_00241, rub:GBA63_18945, mana:MAMMFC1_02834, cdz:CD31A_0053, tco:Theco_2885, met:M446_1661, psl:Psta_3528, phar:NCTC13077_00022, cii:CIMIT_11385, gps:C427_1952, cii:CIMIT_09660, cii:CIMIT_09670, jpo:G7058_09485, cgv:CGLAU_07685, cii:CIMIT_08650, cii:CIMIT_04660, cej:GC089_00705, kpl:KPaMU14_01875, cgv:CGLAU_04685, bana:BARAN1_0251, cii:CIMIT_06960, fpla:A4U99_16375, scya:EJ357_42125, cii:CIMIT_10055, bfd:NCTC4823_00228, mbd:MEBOL_006714, cii:CIMIT_10060, cii:CIMIT_10535, cii:CIMIT_09290, cii:CIMIT_08835, kbs:EPA93_24185, ckp:ckrop_0553, cii:CIMIT_01305, cii:CIMIT_02235, cii:CIMIT_02230, pfu:PF0285, cii:CIMIT_10530, cii:CIMIT_03445, cii:CIMIT_03450, cii:CIMIT_10720, pht:BLM14_12880, alus:STSP2_00020, rpa:RPA0753, aol:S58_11700, rpc:RPC_4017, cii:CIMIT_10715, bbt:BBta_6984, xau:Xaut_1400, cii:CIMIT_09590, gct:GC56T3_0826, cii:CIMIT_08875, opr:Ocepr_0685, rch:RUM_04020, dge:Dgeo_1007, tth:TT_C1859, plak:A1s21155_03550, cii:CIMIT_06780, cii:CIMIT_09995, artp:E5206_06395, cii:CIMIT_06965, syf:Synpcc7942_2454, cii:CIMIT_06970, cii:CIMIT_10290, cii:CIMIT_09990, cii:CIMIT_00385, rhh:E0Z06_03595, cii:CIMIT_02685, cii:CIMIT_08930, cii:CIMIT_02690, cii:CIMIT_02010, cuv:CUREI_07690